Organism: Cucumis sativus
Source: MapMan bin assignment (MapMan store resource 536)

Genes assigned to this bin (2):
- csav3_4g000390
- csav3_5g025110

MapMan bin: Cell division > cell cycle organisation > sister chromatid separation > spindle assembly checkpoint machinery > checkpoint protein (BUB3)
Identifier: 13.2.5.5.2
Parent bin: Cell division > cell cycle organisation > sister chromatid separation > spindle assembly checkpoint machinery
